alanine biosynthesis III

Organism: Zea mays
Source: MaizeCyc Gramene table (computationally predicted pathway/genome database)

Identifier: PWY0-1021
Pathway class: L-alanine Biosynthesis
Evidence in the reference record: experimental

Summary (from the reference record of this pathway):
General background: The formation of alanine, one of the most abundant amino acids in plants can be synthesized in plants via two pathways; the formation of alanine from pyruvate (see alanine biosynthesis II) and the usage of L-cysteine as a substrate to produce L-alanine and elemental sulfur (this pathway). The enzyme catalyzing the latter, i.e. cysteine desulfurases are essential enzymes which have been found to be required in all living organisms for the synthesis of iron-sulfur (Fe-S) clusters (for review see [PMID 15951221]). Beside the formation of those Fe-S clusters the cysteine desulfurases are involved in a number of more unspecific functions through their sulfur transferase activity. Most notably is their involvement in the PWY-5354-ARA and superpathway of thiamine diphosphate biosynthesis I which constitute cofactors essential for numerous reactions in plants (e.g. [PMID 11578927] as well as their participation in photosynthetic processes About the pathway: Arabidopsis thaliana contains two cysteine desulfurases located in mitochondria and chloroplasts. The plastidic cysteine desulfurase, i.e. NFS2 (AT1G08490) has been investigated in some detail revealing the involvement of the enzyme in Fe-S cluster biosynthesis and/or Selenium metabolism [PMID 12033984] [PMID 12427997]. The mitochondrial form of cysteine desulfurase, i.e. NFS1 (AT5G65720) has been discussed as a proof for the existence of a conserved Fe/S-cluster biosynthesis in mitochondria which is probably linked to intracellular iron homeostasis [PMID 11158531]. Proteins involved in the sulfur (SUF) protein-mediated Fe-S cluster biogenesis such as AtSufE have been shown to induce both the mitochondrial and the plastidic form of cysteine desulfursase [PMID 16437155]. Silencing of the plastidic cysteine desulfurase did not influence the mitochondrial form corroborating the finding that mitochondria and chloroplasts have separate, crucial cysteine desulfurases and Fe-S cluster assembly mechanisms [PMID 17372218].

Reactions in order:
1. L-cysteine + an [L-cysteine desulfurase]-L-cysteine <=> L-alanine + an [L-cysteine desulfurase]-S-sulfanyl-L-cysteine (EC 2.8.1.7; RXN0-308)
   enzyme: Cysteine desulfurase, encoded by GBWI-71710, GBWI-58916

Genes (2): GBWI-71710, GBWI-58916
